Organism: Rhodopila globiformis. Proteins placed by automatic annotation (unreviewed entries).

Member: L-erythrulose-1-phosphate isomerase (EC 5.3.1.33). Genes: tpiA (CCS01_01670, A0A2S6NNJ7)
  L-erythrulose 1-phosphate = D-erythrulose 4-phosphate [RHEA:49588]

Pathway: erythritol degradation (carbohydrate metabolism) in Rhodopila globiformis.
